(R,R)-butane-2,3-diol biosynthesis in Gibbsiella quercinecans

Class: Polyol metabolism. Proteins placed by automatic annotation (unreviewed entries).

Sub-pathway: (R,R)-butane-2,3-diol from pyruvate
Step 2 of 3: acetolactate decarboxylase (EC 4.1.1.5). Genes: AWC35_18915 (A0A250B4U5)
  (2S)-2-acetolactate + H(+) = (R)-acetoin + CO2 [RHEA:21580]
